Coenzyme M-coenzyme B heterodisulfide reduction in Methanosarcina lacustris Z-7289

Class: Cofactor metabolism. Proteins placed by automatic annotation (unreviewed entries).

Sub-pathway: coenzyme B and coenzyme M from coenzyme M-coenzyme B heterodisulfide
Step 1 of 1: ferredoxin:CoB-CoM heterodisulfide reductase (EC 1.8.7.3). Genes: MSLAZ_1578 (A0A0E3S262)
  coenzyme B + coenzyme M + 2 oxidized [2Fe-2S]-[ferredoxin] = coenzyme M-coenzyme B heterodisulfide + 2 reduced [2Fe-2S]-[ferredoxin] + 2 H(+) [RHEA:55160]

Not placed at a step:
Other members. Genes: MSLAZ_2785 (A0A0E3S6D5), MSLAZ_2784 (A0A0E3WSA7), MSLAZ_2204 (A0A0E3WT28)
